A KEGG organism pathway
Organism: Comamonas antarctica (Prokaryotes > Bacteria > Betaproteobacteria > Comamonas)
Projected from a reference pathway through KEGG orthologs, so not all of it need apply to this organism.

Reactions
  3,4-Dihydroxybenzoate => 4-Carboxy-2-hydroxymuconate semialdehyde. 3,4-Dihydroxybenzoate + Oxygen <=> 4-Carboxy-2-hydroxymuconate semialdehyde (R01632, EC 1.13.11.8). Catalysed by protocatechuate 4,5-dioxygenase, alpha chain: ligA (HUK68_10980); protocatechuate 4,5-dioxygenase, beta chain: HUK68_10975.
  4-Hydroxybenzaldehyde => 4-Hydroxybenzoate. 4-Hydroxybenzaldehyde + NAD+ + H2O <=> 4-Hydroxybenzoate + NADH + H+ (R01293, EC 1.2.1.28). Catalysed by benzaldehyde dehydrogenase (NAD): HUK68_13985.
  4-Hydroxyphenylglyoxylate => 4-Hydroxybenzaldehyde. 4-Hydroxyphenylglyoxylate <=> 4-Hydroxybenzaldehyde + CO2 (R02672, EC 4.1.1.7). Catalysed by benzoylformate decarboxylase: HUK68_03150.
  alpha-Oxo-benzeneacetic acid => Benzaldehyde. alpha-Oxo-benzeneacetic acid <=> Benzaldehyde + CO2 (R01764, EC 4.1.1.7). Catalysed by benzoylformate decarboxylase: HUK68_03150.
  Benzaldehyde => Benzoate. Benzaldehyde + NAD+ + H2O <=> Benzoate + NADH + H+ (R01419, EC 1.2.1.28). Catalysed by benzaldehyde dehydrogenase (NAD): HUK68_13985.
  Crotonoyl-CoA => (S)-3-Hydroxybutanoyl-CoA. (S)-3-Hydroxybutanoyl-CoA <=> Crotonoyl-CoA + H2O (R03026, EC 4.2.1.17). Catalysed by enoyl-CoA hydratase: HUK68_02640.
  3-O-Methylgallate => 2-Pyrone-4,6-dicarboxylate. 3-O-Methylgallate + Oxygen <=> 2-Pyrone-4,6-dicarboxylate + Methanol (R04280, EC 1.13.11.8). Catalysed by protocatechuate 4,5-dioxygenase, alpha chain: ligA; protocatechuate 4,5-dioxygenase, beta chain: HUK68_10975.
  2-Pyrone-4,6-dicarboxylate => (1E)-4-Oxobut-1-ene-1,2,4-tricarboxylate. 2-Pyrone-4,6-dicarboxylate + H2O <=> (1E)-4-Oxobut-1-ene-1,2,4-tricarboxylate (R04277, EC 3.1.1.57). Catalysed by 2-pyrone-4,6-dicarboxylate lactonase: HUK68_10985.
  Gallate => (1E)-4-Oxobut-1-ene-1,2,4-tricarboxylate. Gallate + Oxygen <=> (1E)-4-Oxobut-1-ene-1,2,4-tricarboxylate (R09565, EC 1.13.11.8). Catalysed by protocatechuate 4,5-dioxygenase, alpha chain: ligA; protocatechuate 4,5-dioxygenase, beta chain: HUK68_10975.
  3-O-Methylgallate => 4-Carboxy-2-hydroxy-6-methoxy-6-oxohexa-2,4-dienoate. 3-O-Methylgallate + Oxygen <=> 4-Carboxy-2-hydroxy-6-methoxy-6-oxohexa-2,4-dienoate (R09272, EC 1.13.11.8). Catalysed by protocatechuate 4,5-dioxygenase, alpha chain: ligA; protocatechuate 4,5-dioxygenase, beta chain: HUK68_10975.
  2-Hydroxy-2-hydropyrone-4,6-dicarboxylate + NAD+ <=> 2-Pyrone-4,6-dicarboxylate + NADH + H+ (R04278, EC 1.1.1.312). Catalysed by 2-hydroxy-4-carboxymuconate semialdehyde hemiacetal dehydrogenase: HUK68_10970.
  2-Hydroxy-2-hydropyrone-4,6-dicarboxylate + NADP+ <=> 2-Pyrone-4,6-dicarboxylate + NADPH + H+ (R04279, EC 1.1.1.312). Catalysed by 2-hydroxy-4-carboxymuconate semialdehyde hemiacetal dehydrogenase: HUK68_10970.

This pathway is Aminobenzoate degradation - Comamonas antarctica.
KEGG pathway aant00627
Class: Metabolism > Xenobiotics biodegradation and metabolism
